EMBL GEMs Spirochaeta cellobiosiphila DSM 17781: Oxidative Phosphorylation
Organism: Spirochaeta cellobiosiphila DSM 17781
4 reactions and 6 genes.
The model file names no subsystems; reactions are grouped by the subsystem or pathway that their identifiers have in BiGG, VMH, KEGG or MetaCyc, so a group may be only a fragment of its pathway.

1. ATP synthase (four protons for one ATP) (periplasm), EC 3.6.3.14
   ADP [cytosol] + Phosphate [cytosol] + 4 H+ [periplasm] -> ATP [cytosol] + 3 H+ [cytosol] + H2O [cytosol]

2. Glucose dehydrogenase (ubiquinone-8 as acceptor) (periplasm)
   Ubiquinone-8 [cytosol] + D-Glucose [periplasm] + H2O [periplasm] -> Ubiquinol-8 [cytosol] + D-Gluconate [periplasm] + H+ [periplasm]
   Genes: WP_037571622.1

3. NADPH Quinone Reductase (Ubiquinone-8)
   H+ + NADPH + Ubiquinone-8 -> NADP+ + Ubiquinol-8  (cytosol)
   Genes: WP_028975062.1

4. Thioredoxin reductase (NADPH), EC 1.8.1.9
   H+ + NADPH + Oxidized thioredoxin -> NADP+ + Reduced thioredoxin  (cytosol)
   Genes: WP_028972948.1 or WP_028973172.1 or WP_028974348.1 or (WP_028972948.1 and WP_028973818.1)

Genes: WP_037571622.1, WP_028975062.1, WP_028972948.1, WP_028973172.1, WP_028974348.1, WP_028973818.1